A KEGG organism pathway
Organism: Streptomyces coralus (Prokaryotes > Bacteria > Actinomycetota > Streptomyces)
Genes are placed on KEGG's reference pathway by orthology. The organism may not use every step.

Genes:
* QU709_06375: sialidase family protein [K01186; EC 3.2.1.18]
* QU709_28865: sialidase family protein [K01186; EC 3.2.1.18]
* QU709_00800: glycoside hydrolase family 2 TIM barrel-domain containing protein [K01190; EC 3.2.1.23]
* QU709_05390: glycoside hydrolase family 2 TIM barrel-domain containing protein [K01190; EC 3.2.1.23]
* QU709_05800: glycoside hydrolase family 2 TIM barrel-domain containing protein [K01190; EC 3.2.1.23]
* QU709_07260: glycoside hydrolase family 2 TIM barrel-domain containing protein [K01190; EC 3.2.1.23]
* QU709_08025: glycoside hydrolase family 2 TIM barrel-domain containing protein [K01190; EC 3.2.1.23]
* QU709_44035: glycoside hydrolase family 2 TIM barrel-domain containing protein [K01190; EC 3.2.1.23]
* QU709_03650: family 20 glycosylhydrolase [K12373; EC 3.2.1.52]
* QU709_15485: glycoside hydrolase family 20 protein [K12373; EC 3.2.1.52]
* QU709_26300: beta-N-acetylhexosaminidase [K12373; EC 3.2.1.52]
* QU709_03605: glycoside hydrolase family 38 C-terminal domain-containing protein [K01191; EC 3.2.1.24]
* QU709_05765: glycoside hydrolase family 38 C-terminal domain-containing protein [K01191; EC 3.2.1.24]
* QU709_09345: glycoside hydrolase family 2 protein [K01192; EC 3.2.1.25]
* QU709_03645: alpha-L-fucosidase [K01206; EC 3.2.1.51]
* QU709_05760: alpha-L-fucosidase [K01206; EC 3.2.1.51]
* QU709_41575: alpha-L-fucosidase [K01206; EC 3.2.1.51]
* QU709_45320: alpha-L-fucosidase [K01206; EC 3.2.1.51]
* QU709_02240: glycoside hydrolase N-terminal domain-containing protein [K15923; EC 3.2.1.51]

The pathway described above: Other glycan degradation - Streptomyces coralus
KEGG pathway scoa00511
Class: Metabolism > Glycan biosynthesis and metabolism
